Organism: Eucalyptus grandis
Source: MapMan bin assignment (PLAZA 5.0)

Genes assigned to this bin (2):
- Eucgr.D02165
- LOC104445817 (uncharacterized LOC104445817)

MapMan bin: Solute transport > porins > outer membrane porin (OEP40)
Identifier: 24.4.6
Parent bin: Solute transport > porins
